PHAs Metabolism in Geodermatophilus obscurus DSM 43160
Subsystem of EMBL GEMs Geodermatophilus obscurus DSM 43160, a genome-scale metabolic model of Geodermatophilus obscurus DSM 43160. It holds 22 reactions and 3 genes.
The model file names no subsystems; reactions are grouped by the subsystem or pathway that their identifiers have in BiGG, VMH, KEGG or MetaCyc, so a group may be only a fragment of its pathway.

- (R)-3-Hydroxydodecanoyl-[acyl-carrier protein] + Coenzyme A ⇌ Acyl carrier protein + (R)-3-Hydroxydodecanoyl-CoA in the cytosol. 3 Hydroxyacyl ACPCoA Transacylase, no gene assigned.
- (R)-3-Hydroxytetradecanoyl-[acyl-carrier protein] + Coenzyme A ⇌ Acyl carrier protein + (R)-3-hydroxytetradecanoyl-coa in the cytosol. 3 Hydroxyacyl ACPCoA Transacylase, no gene assigned.
- (R)-3-Hydroxyhexanoyl-[acyl-carrier protein] + Coenzyme A ⇌ Acyl carrier protein + (R)-Hydroxyhexanoyl-CoA in the cytosol. 3 Hydroxyacyl ACPCoA Transacylase, no gene assigned.
- (R)-3-Hydroxyoctanoyl-[acyl-carrier protein] + Coenzyme A ⇌ Acyl carrier protein + (R)-Hydroxyoctanoyl-CoA in the cytosol. 3 Hydroxyacyl ACPCoA Transacylase, no gene assigned.
- (R)-Hydroxyoctanoyl-CoA + Medium-chain length Polyhydroxyalkanoate growing. → Coenzyme A + C8:0-Medium-chain length Polyhydroxyalkanoate. in the cytosol. PHAPC80, encoded by WP_012948535.1.
- Coenzyme A + C8:0-Medium-chain length Polyhydroxyalkanoate. → (R)-Hydroxyoctanoyl-CoA + Medium-chain length Polyhydroxyalkanoate growing. in the cytosol. DPHAPC80, encoded by WP_012948492.1.
- 3-Oxooctanoyl-CoA + H+ + Nicotinamide adenine dinucleotide phosphate - reduced ⇌ Nicotinamide adenine dinucleotide phosphate + (R)-Hydroxyoctanoyl-CoA in the cytosol. 3R  3 Hydroxyacyl CoANADP oxidoreductase (EC 1.1.1.36), encoded by WP_012948528.1.
- (R)-Hydroxydecanoyl-CoA + Medium-chain length Polyhydroxyalkanoate growing. → Coenzyme A + C10:0-Medium-chain length Polyhydroxyalkanoate. in the cytosol. PHAPC100, encoded by WP_012948535.1.
- Coenzyme A + C10:0-Medium-chain length Polyhydroxyalkanoate. → (R)-Hydroxydecanoyl-CoA + Medium-chain length Polyhydroxyalkanoate growing. in the cytosol. DPHAPC100, encoded by WP_012948492.1.
- (R)-3-Hydroxydodecanoyl-CoA + Medium-chain length Polyhydroxyalkanoate growing. → Coenzyme A + C12:0-Medium-chain length Polyhydroxyalkanoate. in the cytosol. PHAPC120, encoded by WP_012948535.1.
- Coenzyme A + C12:0-Medium-chain length Polyhydroxyalkanoate. → (R)-3-Hydroxydodecanoyl-CoA + Medium-chain length Polyhydroxyalkanoate growing. in the cytosol. DPHAPC120, encoded by WP_012948492.1.
- 3-Oxododecanoyl-CoA + H+ + Nicotinamide adenine dinucleotide phosphate - reduced ⇌ Nicotinamide adenine dinucleotide phosphate + (R)-3-Hydroxydodecanoyl-CoA in the cytosol. R  Hydroxyacyl CoANADP oxidoreductase, encoded by WP_012948528.1.
- (R)-Hydroxydodecanoyl-5-en-CoA + Medium-chain length Polyhydroxyalkanoate growing. → Coenzyme A + C12:1-Medium-chain length Polyhydroxyalkanoate. in the cytosol. PHAPC121, encoded by WP_012948535.1.
- Coenzyme A + C12:1-Medium-chain length Polyhydroxyalkanoate. → (R)-Hydroxydodecanoyl-5-en-CoA + Medium-chain length Polyhydroxyalkanoate growing. in the cytosol. DPHAPC121, encoded by WP_012948492.1.
- (R)-3-hydroxytetradecanoyl-coa + Medium-chain length Polyhydroxyalkanoate growing. → Coenzyme A + C14:0-Medium-chain length Polyhydroxyalkanoate. in the cytosol. PHAPC140, encoded by WP_012948535.1.
- Coenzyme A + C14:0-Medium-chain length Polyhydroxyalkanoate. → (R)-3-hydroxytetradecanoyl-coa + Medium-chain length Polyhydroxyalkanoate growing. in the cytosol. DPHAPC140, encoded by WP_012948492.1.
- 3-Oxotetradecanoyl-CoA + H+ + Nicotinamide adenine dinucleotide phosphate - reduced ⇌ Nicotinamide adenine dinucleotide phosphate + (R)-3-hydroxytetradecanoyl-coa in the cytosol. 3R  3 Hydroxyacyl CoANADP oxidoreductase (EC 1.1.1.36), encoded by WP_012948528.1.
- (R)-3-hydroxy-cis-myristol-7-eoyl-CoA + Medium-chain length Polyhydroxyalkanoate growing. → Coenzyme A + C14:1-Medium-chain length Polyhydroxyalkanoate. in the cytosol. PHAPC141, encoded by WP_012948535.1.
- Coenzyme A + C14:1-Medium-chain length Polyhydroxyalkanoate. → (R)-3-hydroxy-cis-myristol-7-eoyl-CoA + Medium-chain length Polyhydroxyalkanoate growing. in the cytosol. DPHAPC141, encoded by WP_012948492.1.
- (R)-Hydroxyhexanoyl-CoA + Medium-chain length Polyhydroxyalkanoate growing. → Coenzyme A + C6:0-Medium-chain length Polyhydroxyalkanoate in the cytosol. PHAPC60, encoded by WP_012948535.1.
- Coenzyme A + C6:0-Medium-chain length Polyhydroxyalkanoate → (R)-Hydroxyhexanoyl-CoA + Medium-chain length Polyhydroxyalkanoate growing. in the cytosol. DPHAPC60, encoded by WP_012948492.1.
- 3-Oxohexanoyl-CoA + H+ + Nicotinamide adenine dinucleotide phosphate - reduced ⇌ Nicotinamide adenine dinucleotide phosphate + (R)-Hydroxyhexanoyl-CoA in the cytosol. 3R  3 Hydroxyacyl CoANADP oxidoreductase (EC 1.1.1.36), encoded by WP_012948528.1.